Organism: Rattus rattus
Source: Rat Genome Database Pathway Ontology annotations
Evidence codes: ISO sequence orthology

Genes annotated directly (7):
- Boc (BOC cell adhesion associated, oncogene regulated): ISO PMID:18772397
- Dhh: ISO PMID:11118005
- Gli1 (GLI family zinc finger 1): ISO PMID:18772397
- Gli3 (GLI family zinc finger 3): ISO PMID:18772397
- Lrp2 (LDL receptor related protein 2): ISO PMID:18772397
- Shh: ISO PMID:19506583
- Smo (smoothened, frizzled class receptor): ISO PMID:9422511

Pathway: altered Hedgehog signaling pathway
A Hedgehog signaling pathway that deviates from what its normal course should be. Aberrant Hedgehog signaling pathway has been involved in a number of human cancers.
Identifier: PW:0000321
Parent terms: is a Hedgehog signaling pathway; is a altered signaling pathway pertinent to development
